Cell wall organisation > sporopollenin
Medicago truncatula, MapMan bin assignment (PLAZA 5.0)

Identifier: 21.8
Parent bin: Cell wall organisation
Child terms with annotated genes: Cell wall organisation > sporopollenin > biosynthesis (11); Cell wall organisation > sporopollenin > export (1); Cell wall organisation > sporopollenin > exine wall formation (4)

Cell wall organisation > sporopollenin > biosynthesis (11):
- Medtr4g075560
- Medtr1g054635
- Medtr3g461490
- Medtr4g119660
- Medtr5g019140
- Medtr3g460770
- Medtr5g056600
- Medtr7g087520
- Medtr5g040700
- Medtr2g101330
- Medtr4g078730

Cell wall organisation > sporopollenin > export (1):
Medtr5g096390

Cell wall organisation > sporopollenin > exine wall formation (4):
- Medtr4g014960
- Medtr7g406760
- Medtr7g006760
- Medtr7g072680
